MapMan bin: Amino acid metabolism > degradation > arginine
Species: Salvia bowleyana
Database: MapMan bin assignment (PLAZA 5.0)
Identifier: 4.2.1
Parent bin: Amino acid metabolism > degradation
Child terms with annotated genes: Amino acid metabolism > degradation > arginine > arginase (1); Amino acid metabolism > degradation > arginine > urease (1); Amino acid metabolism > degradation > arginine > urease accessory protein activities (3)

Amino acid metabolism > degradation > arginine > arginase (1):
- SalBow5G2819

Amino acid metabolism > degradation > arginine > urease (1):
SalBow2G1962

Amino acid metabolism > degradation > arginine > urease accessory protein activities (3):
- SalBow4G0907
- SalBow7G1512
- SalBow7G3063
